Chromatin organisation > post-translational histone modification > histone acetylation > NuA4 histone acetyltransferase complex > helicase component RVB
Aquilegia oxysepala, MapMan bin assignment (PLAZA 5.0)

Identifier: 12.3.1.1.4
Parent bin: Chromatin organisation > post-translational histone modification > histone acetylation > NuA4 histone acetyltransferase complex

Genes assigned to this bin (2):
- Aqoxy3G00404
- Aqoxy3G01288
